A KEGG organism pathway
Organism: Pieris brassicae (large cabbage white) (Eukaryotes > Animals > Insects > Lepidoptera)
Derived from the reference map by orthology, which does not show that the pathway is active here.

[Genes]
Roc1a (123714871): RING-box protein 1A [K03868; EC 2.3.2.32]
Cul4 (123714305): cullin-4A [K10609]
pic (123715959): DNA damage-binding protein 1 [K10610]
Rad23 (123710932): UV excision repair protein RAD23 homolog A [K10839]
123718146: caltractin-like isoform X1 [K10840]
123712124: DNA excision repair protein ERCC-6-like [K10841]
RpII215 (123716696): DNA-directed RNA polymerase II subunit RPB1 isoform X1 [K03006; EC 2.7.7.6]
RpII140 (123706666): DNA-directed RNA polymerase II subunit RPB2 [K03010; EC 2.7.7.6]
RpII33 (123720045): DNA-directed RNA polymerase II subunit RPB3 [K03011]
Polr2D (123709256): DNA-directed RNA polymerase II subunit Rpb4 [K03012]
Rpb5 (123713359): DNA-directed RNA polymerases I, II, and III subunit RPABC1 [K03013]
RpII18 (123709833): DNA-directed RNA polymerases I, II, and III subunit RPABC2 [K03014]
Rpb7 (123718411): DNA-directed RNA polymerase II subunit RPB7 [K03015]
Rpb8 (123718076): DNA-directed RNA polymerases I, II, and III subunit RPABC3 [K03016]
RpII15 (123710310): DNA-directed RNA polymerase II subunit RPB9 [K03017]
Rpb10 (123715665): DNA-directed RNA polymerases I, II, and III subunit RPABC5 [K03007]
Rpb12 (123716269): DNA-directed RNA polymerases I, II, and III subunit RPABC4 [K03009]
Rpb11 (123720139): DNA-directed RNA polymerase II subunit RPB11 [K03008]
Polr2M (123720780): uncharacterized protein LOC123720780 [K21987]
Cdk7 (123707325): cyclin-dependent kinase 7 [K02202; EC 2.7.11.22, 2.7.11.23]
Mat1 (123711361): CDK-activating kinase assembly factor MAT1 [K10842]
CycH (123710339): cyclin-H [K06634]
hay (123708687): general transcription and DNA repair factor IIH helicase subunit XPB [K10843; EC 5.6.2.4]
Xpd (123707843): general transcription and DNA repair factor IIH helicase subunit XPD [K10844; EC 5.6.2.3]
Tfb5 (123713070): general transcription factor IIH subunit 5 [K10845]
Tfb1 (123711437): general transcription factor IIH subunit 1 [K03141]
Ssl1 (123710172): general transcription factor IIH subunit 2 [K03142]
Tfb4 (123712245): general transcription factor IIH subunit 3 [K03143]
mrn (123715112): general transcription factor IIH subunit 4 isoform X1 [K03144]
Xpac (123714587): DNA repair protein complementing XP-A cells homolog [K10847]
RpA-70 (123710202): replication protein A 70 kDa DNA-binding subunit [K07466]
RPA2 (123710235): replication protein A 32 kDa subunit [K10739]
mei-9 (123720870): DNA repair endonuclease XPF isoform X1 [K10848; EC 3.1.-.-]
Ercc1 (123709284): DNA excision repair protein ERCC-1 [K10849]
PolD1 (123711484): DNA polymerase delta catalytic subunit isoform X1 [K02327; EC 2.7.7.7]
PolD2 (123710467): DNA polymerase delta subunit 2 isoform X1 [K02328]
DNApol-epsilon255 (123718092): DNA polymerase epsilon catalytic subunit 1 [K02324; EC 2.7.7.7]
DNApol-epsilon58 (123711179): DNA polymerase epsilon subunit 2 [K02325; EC 2.7.7.7]
Chrac-14 (123720155): DNA polymerase epsilon subunit 3 [K02326; EC 2.7.7.7]
PolE4 (123714166): DNA polymerase epsilon subunit 4 [K03506; EC 2.7.7.7]
Pcna (123711765): proliferating cell nuclear antigen [K04802]
Gnf1 (123708281): replication factor C subunit 1 [K10754]
RfC4 (123712618): replication factor C subunit 2 [K10755]
123717895: replication factor C subunit 4 [K10755]
RfC3 (123709944): replication factor C subunit 5 [K10756]
RfC38 (123720631): replication factor C subunit 3 [K10756]
DNAlig1 (123707468): DNA ligase 1 isoform X1 [K10747; EC 6.5.1.1, 6.5.1.6, 6.5.1.7]

This pathway is Nucleotide excision repair - Pieris brassicae (large cabbage white).
KEGG pathway pbx03420
Class: Genetic Information Processing > Replication and repair
